Vesicle trafficking > post-Golgi trafficking > vesicle tethering > HOPS/CORVET tethering complexes > component VPS11
Triticum turgidum, MapMan bin assignment (PLAZA 5.0)

Identifier: 22.3.4.9.1
Parent bin: Vesicle trafficking > post-Golgi trafficking > vesicle tethering > HOPS/CORVET tethering complexes

Genes assigned to this bin (2):
- TRITD2Bv1G139740
- TRITD2Av1G168100
